Valine, leucine and isoleucine degradation - Pedobacter cryoconitis
KEGG pathway pcm00280
Organism: Pedobacter cryoconitis (Prokaryotes > Bacteria > Bacteroidota > Pedobacter)
Projected from a reference pathway through KEGG orthologs, so not all of it need apply to this organism.
Class: Metabolism > Amino acid metabolism

## Propanoyl-CoA metabolism, propanoyl-CoA => succinyl-CoA (module M00741, partly present)
1. Propanoyl-CoA => (S)-Methylmalonyl-CoA. ATP + Propanoyl-CoA + HCO3- <=> ADP + Orthophosphate + (S)-Methylmalonyl-CoA (R01859, EC 6.4.1.3). Catalysed by propionyl-CoA carboxylase beta subunit: AY601_3589.
2. (S)-Methylmalonyl-CoA <=> (R)-Methylmalonyl-CoA. (R)-Methylmalonyl-CoA <=> (S)-Methylmalonyl-CoA (R02765, EC 5.1.99.1). Catalysed by methylmalonyl-CoA/ethylmalonyl-CoA epimerase: AY601_2549.
3. (R)-Methylmalonyl-CoA <=> Succinyl-CoA (R00833, EC 5.4.99.2). Catalysed by methylmalonyl-CoA mutase, N-terminal domain: AY601_5086; methylmalonyl-CoA mutase, C-terminal domain: AY601_4273.

## Further reactions
  L-Leucine <=> 4-Methyl-2-oxopentanoate. L-Leucine + 2-Oxoglutarate <=> 4-Methyl-2-oxopentanoate + L-Glutamate (R01090, EC 2.6.1.42). Catalysed by branched-chain amino acid aminotransferase: AY601_3267, AY601_3872, AY601_5014.
  4-Methyl-2-oxopentanoate + Thiamin diphosphate => 3-Methyl-1-hydroxybutyl-ThPP. 4-Methyl-2-oxopentanoate + Thiamin diphosphate <=> 3-Methyl-1-hydroxybutyl-ThPP + CO2 (R07601, EC 1.2.4.4). Catalysed by 2-oxoisovalerate dehydrogenase E1 component: AY601_4610.
  3-Methyl-1-hydroxybutyl-ThPP + Enzyme N6-(lipoyl)lysine <=> [Dihydrolipoyllysine-residue (2-methylpropanoyl)transferase] S-(3-methylbutanoyl)dihydrolipoyllysine + Thiamin diphosphate (R07602, EC 1.2.4.4). Catalysed by 2-oxoisovalerate dehydrogenase E1 component: AY601_4610.
  Enzyme N6-(dihydrolipoyl)lysine => Enzyme N6-(lipoyl)lysine. Enzyme N6-(dihydrolipoyl)lysine + NAD+ <=> Enzyme N6-(lipoyl)lysine + NADH + H+ (R07618, EC 1.8.1.4). Catalysed by dihydrolipoyl dehydrogenase: AY601_0334, AY601_4705.
  3-Methylcrotonyl-CoA => 3-Methylglutaconyl-CoA. ATP + 3-Methylcrotonyl-CoA + HCO3- <=> ADP + Orthophosphate + 3-Methylglutaconyl-CoA (R04138, EC 6.4.1.4). Catalysed by 3-methylcrotonyl-CoA carboxylase beta subunit: AY601_2526.
  (S)-3-Hydroxy-3-methylglutaryl-CoA => Acetoacetate. (S)-3-Hydroxy-3-methylglutaryl-CoA <=> Acetyl-CoA + Acetoacetate (R01360, EC 4.1.3.4). Catalysed by hydroxymethylglutaryl-CoA lyase: AY601_3074.
  L-Leucine <=> 4-Methyl-2-oxopentanoate. L-Leucine + H2O + NAD+ <=> 4-Methyl-2-oxopentanoate + Ammonia + NADH + H+ (R01088, EC 1.4.1.9). Catalysed by leucine dehydrogenase: AY601_3097.
  3-Methyl-2-oxobutanoic acid + Thiamin diphosphate => 2-Methyl-1-hydroxypropyl-ThPP. 3-Methyl-2-oxobutanoic acid + Thiamin diphosphate <=> 2-Methyl-1-hydroxypropyl-ThPP + CO2 (R07599, EC 1.2.4.4). Catalysed by 2-oxoisovalerate dehydrogenase E1 component: AY601_4610.
  2-Methyl-1-hydroxypropyl-ThPP + Enzyme N6-(lipoyl)lysine <=> [Dihydrolipoyllysine-residue (2-methylpropanoyl)transferase] S-(2-methylpropanoyl)dihydrolipoyllysine + Thiamin diphosphate (R07600, EC 1.2.4.4). Catalysed by 2-oxoisovalerate dehydrogenase E1 component: AY601_4610.
  (S)-3-Methyl-2-oxopentanoic acid + Thiamin diphosphate => 2-Methyl-1-hydroxybutyl-ThPP. (S)-3-Methyl-2-oxopentanoic acid + Thiamin diphosphate <=> 2-Methyl-1-hydroxybutyl-ThPP + CO2 (R07603, EC 1.2.4.4). Catalysed by 2-oxoisovalerate dehydrogenase E1 component: AY601_4610.
  Enzyme N6-(lipoyl)lysine + 2-Methyl-1-hydroxybutyl-ThPP => [Dihydrolipoyllysine-residue (2-methylpropanoyl)transferase] S-(2-methylbutanoyl)dihydrolipoyllysine + Thiamin diphosphate. 2-Methyl-1-hydroxybutyl-ThPP + Enzyme N6-(lipoyl)lysine <=> [Dihydrolipoyllysine-residue (2-methylpropanoyl)transferase] S-(2-methylbutanoyl)dihydrolipoyllysine + Thiamin diphosphate (R07604, EC 1.2.4.4). Catalysed by 2-oxoisovalerate dehydrogenase E1 component: AY601_4610.
  2-Methylacetoacetyl-CoA => Propanoyl-CoA + Acetyl-CoA. Propanoyl-CoA + Acetyl-CoA <=> CoA + 2-Methylacetoacetyl-CoA (R00927, EC 2.3.1.16). Catalysed by acetyl-CoA acyltransferase: AY601_4686.
  Acetyl-CoA <=> Acetoacetyl-CoA. 2 Acetyl-CoA <=> CoA + Acetoacetyl-CoA (R00238, EC 2.3.1.16, 2.3.1.9). Catalysed by acetyl-CoA C-acetyltransferase: AY601_0390; acetyl-CoA acyltransferase: AY601_4686.
  (S)-3-Hydroxyisobutyrate <=> (S)-Methylmalonate semialdehyde. (S)-3-Hydroxyisobutyrate + NAD+ <=> (S)-Methylmalonate semialdehyde + NADH + H+ (R05066, EC 1.1.1.31). Catalysed by 3-hydroxyisobutyrate dehydrogenase: AY601_0399.
  (S)-Methylmalonate semialdehyde => Methylmalonate. (S)-Methylmalonate semialdehyde + NAD+ + H2O <=> Methylmalonate + NADH + H+ (R03869, EC 1.2.1.3). Catalysed by aldehyde dehydrogenase (NAD+): AY601_1661.
  Acetoacetate <=> Acetoacetyl-CoA. Succinyl-CoA + Acetoacetate <=> Succinate + Acetoacetyl-CoA (R00410, EC 2.8.3.5). Catalysed by 3-oxoacid CoA-transferase subunit A: AY601_0374; 3-oxoacid CoA-transferase subunit B: AY601_0375.
  L-Valine <=> 3-Methyl-2-oxobutanoic acid. L-Valine + 2-Oxoglutarate <=> 3-Methyl-2-oxobutanoic acid + L-Glutamate (R01214, EC 2.6.1.42). Catalysed by branched-chain amino acid aminotransferase: AY601_3267, AY601_3872, AY601_5014.
  L-Valine <=> 3-Methyl-2-oxobutanoic acid. L-Valine + H2O + NAD+ <=> 3-Methyl-2-oxobutanoic acid + Ammonia + NADH + H+ (R01434, EC 1.4.1.9). Catalysed by leucine dehydrogenase: AY601_3097.
  L-Isoleucine <=> (S)-3-Methyl-2-oxopentanoic acid. L-Isoleucine + 2-Oxoglutarate <=> (S)-3-Methyl-2-oxopentanoic acid + L-Glutamate (R02199, EC 2.6.1.42). Catalysed by branched-chain amino acid aminotransferase: AY601_3267, AY601_3872, AY601_5014.
